Pyrimidine metabolism - Phycobium rhodophyticola
KEGG pathway prhd00240
Organism: Phycobium rhodophyticola (Prokaryotes > Bacteria > Alphaproteobacteria > Phycobium)
Derived from the reference map by orthology, which does not show that the pathway is active here.
Only part of this genome's gene assignments is listed here.
Class: Metabolism > Nucleotide metabolism

Pyrimidine ribonucleotide biosynthesis, UMP => UDP/UTP,CDP/CTP (module M00052, partly present)
1. UMP <=> UDP. ATP + UMP <=> ADP + UDP (R00158, EC 2.7.4.22). Catalysed by uridylate kinase: pyrH (N4R57_10570).
2. UDP <=> UTP. ATP + UDP <=> ADP + UTP (R00156, EC 2.7.4.6). Catalysed by nucleoside-diphosphate kinase: ndk (N4R57_07775).
3. UTP => CTP. Reaction R00571 or R00573.
4. CTP <=> CDP. ATP + CDP <=> ADP + CTP (R00570, EC 2.7.4.6). Catalysed by nucleoside-diphosphate kinase: ndk.

Further reactions
* Uracil <=> 5,6-Dihydrouracil. 5,6-Dihydrouracil + NAD+ <=> Uracil + NADH + H+ (R00977, EC 1.3.1.1). Catalysed by dihydropyrimidine dehydrogenase (NAD+) subunit PreA: preA (N4R57_10930).
* Thymine <=> (R)-5,6-Dihydrothymine. (R)-5,6-Dihydrothymine + NAD+ <=> Thymine + NADH + H+ (R11026, EC 1.3.1.1). Catalysed by dihydropyrimidine dehydrogenase (NAD+) subunit PreA: preA.
* L-Glutamine => Carbamoyl phosphate. 2 ATP + L-Glutamine + HCO3- + H2O <=> 2 ADP + Orthophosphate + L-Glutamate + Carbamoyl phosphate (R00575, EC 6.3.5.5). Catalysed by carbamoyl-phosphate synthase large subunit: carB (N4R57_03670).
* N-Carbamoyl-L-aspartate <=> (S)-Dihydroorotate. (S)-Dihydroorotate + H2O <=> N-Carbamoyl-L-aspartate (R01993, EC 3.5.2.3). Catalysed by dihydroorotase: pyrC (N4R57_08565).
* Orotidine 5'-phosphate => UMP. Orotidine 5'-phosphate <=> UMP + CO2 (R00965, EC 4.1.1.23). Catalysed by orotidine-5'-phosphate decarboxylase: pyrF (N4R57_00670).
* dUDP <=> dUTP. ATP + dUDP <=> ADP + dUTP (R02331, EC 2.7.4.6). Catalysed by nucleoside-diphosphate kinase: ndk.
* dTMP => dTDP. ATP + dTMP <=> ADP + dTDP (R02094, EC 2.7.4.9). Catalysed by dTMP kinase: tmk (N4R57_17235).
* dTDP <=> dTTP. ATP + dTDP <=> ADP + dTTP (R02093, EC 2.7.4.6). Catalysed by nucleoside-diphosphate kinase: ndk.
* Uracil => UMP. UMP + Diphosphate <=> Uracil + 5-Phospho-alpha-D-ribose 1-diphosphate (R00966, EC 2.4.2.9). Catalysed by uracil phosphoribosyltransferase: upp (N4R57_16930).
* dUMP => dUDP. ATP + dUMP <=> ADP + dUDP (R02098, EC 2.7.4.9). Catalysed by dTMP kinase: tmk.
* dTTP => dTMP. dTTP + H2O <=> dTMP + Diphosphate (R11323, EC 3.6.1.9). Catalysed by nucleoside triphosphate diphosphatase: mazG (N4R57_07650).
* UTP => UMP. UTP + H2O <=> UMP + Diphosphate (R00662, EC 3.6.1.9). Catalysed by nucleoside triphosphate diphosphatase: mazG.
* CTP => CMP. CTP + H2O <=> CMP + Diphosphate (R00515, EC 3.6.1.9). Catalysed by nucleoside triphosphate diphosphatase: mazG.
* dCDP <=> dCTP. ATP + dCDP <=> ADP + dCTP (R02326, EC 2.7.4.6). Catalysed by nucleoside-diphosphate kinase: ndk.
* 2'-Deoxy-5-hydroxymethylcytidine-5'-diphosphate => 2'-Deoxy-5-hydroxymethylcytidine-5'-triphosphate. 2'-Deoxy-5-hydroxymethylcytidine-5'-diphosphate + ATP <=> 2'-Deoxy-5-hydroxymethylcytidine-5'-triphosphate + ADP (R00139, EC 2.7.4.6). Catalysed by nucleoside-diphosphate kinase: ndk.
